# Protein modification > cysteine disulfide formation > endoplasmic reticulum > protein disulfide isomerase (PDI-A)

Organism: Lotus japonicus
Source: MapMan bin assignment (PLAZA 5.0)

Genes assigned to this bin (3):
- Lj1g0022270
- Lj5g0008352
- Lj3g0013477

Identifier: 18.12.1.5
Parent bin: Protein modification > cysteine disulfide formation > endoplasmic reticulum
